# Steroid degradation - Aeromonas encheleia
KEGG pathway ael00984
Organism: Aeromonas encheleia (Prokaryotes > Bacteria > other Gammaproteobacteria > Aeromonas)
Derived from the reference map by orthology, which does not show that the pathway is active here.
Class: Metabolism > Xenobiotics biodegradation and metabolism

[Reactions]
* 3-[(3aS,4S,5R,7aS)-5-Hydroxy-7a-methyl-1-oxooctahydro-1H-inden-4-yl]-3-oxopropanoyl-CoA => Acetyl-CoA + (3aS,4S,5R,7aS)-5-Hydroxy-7a-methyl-1-oxooctahydro-1H-indene-4-carboxyl-CoA. 3-[(3aS,4S,5R,7aS)-5-Hydroxy-7a-methyl-1-oxooctahydro-1H-inden-4-yl]-3-oxopropanoyl-CoA + CoA <=> (3aS,4S,5R,7aS)-5-Hydroxy-7a-methyl-1-oxooctahydro-1H-indene-4-carboxyl-CoA + Acetyl-CoA (R13479, EC 2.3.1.16). Catalysed by acetyl-CoA acyltransferase: fadI (NCTC12917_02023), fadA (NCTC12917_04139).
* 9-Carboxy-6-methyl-3,7-dioxononanoyl-CoA => Acetyl-CoA + 7-Carboxy-4-methyl-5-oxoheptanoyl-CoA. 9-Carboxy-6-methyl-3,7-dioxononanoyl-CoA + CoA <=> 7-Carboxy-4-methyl-5-oxoheptanoyl-CoA + Acetyl-CoA (R13483, EC 2.3.1.16). Catalysed by acetyl-CoA acyltransferase: fadI, fadA.
* 3,24-Dioxocholest-4-en-26-oyl-CoA => Propanoyl-CoA + 3-Oxochol-4-en-24-oyl-CoA. 3,24-Dioxocholest-4-en-26-oyl-CoA + CoA <=> 3-Oxochol-4-en-24-oyl-CoA + Propanoyl-CoA (R13467, EC 2.3.1.16). Catalysed by acetyl-CoA acyltransferase: fadI, fadA.
* 3,22-Dioxochol-4-en-24-oyl-CoA => Acetyl-CoA + 3-Oxopregnene-20-carboxyl-CoA. 3,22-Dioxochol-4-en-24-oyl-CoA + CoA <=> 3-Oxopregnene-20-carboxyl-CoA + Acetyl-CoA (R13471, EC 2.3.1.16). Catalysed by acetyl-CoA acyltransferase: fadI, fadA.
